Propanoate degradation in Rosistilla ulvae

Class: Organic acid metabolism. Proteins placed by automatic annotation (unreviewed entries).

Member: methylisocitrate lyase (EC 4.1.3.30). Genes: prpB (EC9_38290, A0A517M432)
  (2S,3R)-3-hydroxybutane-1,2,3-tricarboxylate = pyruvate + succinate [RHEA:16809]
